Organism: Rattus norvegicus (translated from human by orthology)
Evidence: text mining, prediction, high-throughput screens or automatic expansion of pathway diagrams; not curated as such by hand

Text-mined or predicted regulation:
Transcription factors without a cited paper, each regulates transcription of [this gene product]: A0A8I5ZMQ8, Egr1, Esr1, Hnf4a, Mitf, Prdm14 [PAZAR, DoRothEA confidence D]; Ep300 [ENCODE-distal]; Satb1 [ReMap, DoRothEA confidence D]

Target: Ccdc13
Identifier: A0A8I6AFB0